TRNA-queuosine biosynthesis in Flavobacterium caseinilyticum

Class: tRNA modification. Proteins placed by automatic annotation (unreviewed entries).

Member: tRNA-guanosine(34) preQ1 transglycosylase (EC 2.4.2.29). Genes: tgt (E0F89_13025, A0A4V2YTX9)
  7-aminomethyl-7-carbaguanine + guanosine(34) in tRNA = 7-aminomethyl-7-carbaguanosine(34) in tRNA + guanine [RHEA:24104]
Member: S-adenosylmethionine:tRNA ribosyltransferase-isomerase (EC 2.4.99.17). Genes: queA (E0F89_08560, A0A4R5AUZ8)
  7-aminomethyl-7-carbaguanosine(34) in tRNA + S-adenosyl-L-methionine = epoxyqueuosine(34) in tRNA + adenine + L-methionine + 2 H(+) [RHEA:32155]
Member: epoxyqueuosine reductase (EC 1.17.99.6). Genes: queG (E0F89_02815, A0A4R5B4R3)
  epoxyqueuosine(34) in tRNA + AH2 = queuosine(34) in tRNA + A + H2O [RHEA:32159]
